MapMan bin: Vesicle trafficking > Golgi-ER retrograde trafficking > Coat protein I (COPI) coatomer machinery > coat protein complex
Species: Brachypodium distachyon
Database: MapMan bin assignment (PLAZA 5.0)
Identifier: 22.2.1.1
Parent bin: Vesicle trafficking > Golgi-ER retrograde trafficking > Coat protein I (COPI) coatomer machinery
Child terms with annotated genes: Vesicle trafficking > Golgi-ER retrograde trafficking > Coat protein I (COPI) coatomer machinery > coat protein complex > subunit alpha (2); Vesicle trafficking > Golgi-ER retrograde trafficking > Coat protein I (COPI) coatomer machinery > coat protein complex > subunit beta2 (3); Vesicle trafficking > Golgi-ER retrograde trafficking > Coat protein I (COPI) coatomer machinery > coat protein complex > subunit epsilon (3); Vesicle trafficking > Golgi-ER retrograde trafficking > Coat protein I (COPI) coatomer machinery > coat protein complex > cargo adaptor F-subcomplex (9)

Vesicle trafficking > Golgi-ER retrograde trafficking > Coat protein I (COPI) coatomer machinery > coat protein complex > subunit alpha (2):
LOC100841413, LOC100844017

Vesicle trafficking > Golgi-ER retrograde trafficking > Coat protein I (COPI) coatomer machinery > coat protein complex > subunit beta2 (3):
Bradi3g07923, LOC100837884, LOC100823641

Vesicle trafficking > Golgi-ER retrograde trafficking > Coat protein I (COPI) coatomer machinery > coat protein complex > subunit epsilon (3):
- LOC100834675 (coatomer subunit epsilon-1)
- LOC100825197 (coatomer subunit epsilon-1-like)
- LOC100829550 (coatomer subunit epsilon-2)

Vesicle trafficking > Golgi-ER retrograde trafficking > Coat protein I (COPI) coatomer machinery > coat protein complex > cargo adaptor F-subcomplex (9):
- LOC100834189 (coatomer subunit beta-2)
- LOC100838092 (coatomer subunit zeta-1)
- LOC100838162 (coatomer subunit zeta-3)
- LOC100836494 (coatomer subunit gamma-1)
- LOC100843791 (coatomer subunit delta-1)
- LOC100840047 (coatomer subunit zeta-2)
- LOC100829686 (coatomer subunit delta-3)
- LOC100839936 (coatomer subunit gamma-2)
- LOC100839296 (coatomer subunit beta-2)
